Organism: Davidia involucrata
Source: MapMan bin assignment (PLAZA 5.0)

Actin filament protein (13):
Dinv01059, Dinv03050, Dinv05187, Dinv07951, Dinv12415, Dinv16992, Dinv19330, Dinv24068, Dinv24243, Dinv26012, Dinv37177, Dinv42941, Dinv43159

Actin polymerisation (82):
Dinv03546, Dinv03945, Dinv04062, Dinv05281, Dinv05786, Dinv06276, Dinv07633, Dinv07832, Dinv10441, Dinv10662, Dinv10906, Dinv11030, Dinv12488, Dinv13098, Dinv13128, Dinv14090, Dinv14757, Dinv16770, Dinv18307, Dinv18543, Dinv19565, Dinv22316, Dinv22410, Dinv23398, Dinv24918,
Dinv25284, Dinv25918, Dinv25986, Dinv26517, Dinv26919, Dinv27003, Dinv27219, Dinv27938, Dinv28434, Dinv28634, Dinv28785, Dinv28810, Dinv29266, Dinv29815, Dinv29862, Dinv30426, Dinv30795, Dinv30811, Dinv31127, Dinv31431, Dinv32462, Dinv32866, Dinv33226, Dinv33317, Dinv35216,
Dinv35344, Dinv35425, Dinv35629, Dinv36460, Dinv36651, Dinv36717, Dinv36718, Dinv36975, Dinv37201, Dinv37415, Dinv37499, Dinv37656, Dinv37968, Dinv38213, Dinv38752, Dinv38811, Dinv38954, Dinv39611, Dinv40320, Dinv40676, Dinv40817, Dinv40975, Dinv41017, Dinv41214, Dinv41456,
Dinv41951, Dinv42263, Dinv42264, Dinv42866, Dinv43234, Dinv43877, Dinv44074

Actin (6):
Dinv13384, Dinv42068, Dinv23526, Dinv07475, Dinv29319, Dinv21487

Myosin motor protein activities (32):
Dinv02738, Dinv05261, Dinv05731, Dinv07985, Dinv08342, Dinv12293, Dinv13015, Dinv13950, Dinv15872, Dinv16936, Dinv17647, Dinv18616, Dinv19254, Dinv20116, Dinv22364, Dinv22455, Dinv22941, Dinv25370, Dinv26232, Dinv27140, Dinv28048, Dinv28757, Dinv29779, Dinv30703, Dinv32935,
Dinv34589, Dinv34593, Dinv34751, Dinv36448, Dinv36801, Dinv43045, Dinv43954

Actin-membrane compartment interaction (13):
Dinv12285, Dinv21860, Dinv22512, Dinv32897, Dinv34787, Dinv44563, Dinv28735, Dinv42610, Dinv36933, Dinv14033, Dinv11302, Dinv31633, Dinv13599

MapMan bin: Cytoskeleton organisation > microfilament network
Identifier: 20.2
Parent bin: Cytoskeleton organisation
Child terms with annotated genes: Cytoskeleton organisation > microfilament network > actin filament protein (13); Cytoskeleton organisation > microfilament network > actin polymerisation (82); Cytoskeleton organisation > microfilament network > actin organisation (6); Cytoskeleton organisation > microfilament network > myosin microfilament-based motor protein activities (32); Cytoskeleton organisation > microfilament network > actin-membrane compartment interaction (13)
